Organism: Acetomicrobium hydrogeniformans
Category: Metabolite Pathway / Metabolic
Propagated by homology from SMP0000957

## Summary
Starting from L-threonine, this compound is deaminated through a threonine deaminase resulting in a hydrogen ion, a water molecule and a (2z)-2-aminobut-2-enoate. The latter compound then isomerizes to a 2-iminobutanoate, This compound then reacts spontaneously with hydrogen ion and a water molecule resulting in a ammonium and a 2-Ketobutyric acid. The latter compound interacts with CoA through a pyruvate formate-lyase / 2-ketobutyrate formate-lyase resulting in a formic acid and a propionyl-CoA. Propionyl-CoA can then be processed either into a 2-methylcitric acid or into a propanoyl phosphate. Propionyl-CoA interacts with oxalacetic acid and a water molecule through a 2-methylcitrate synthase resulting in a hydrogen ion, a CoA and a 2-Methylcitric acid.The latter compound is dehydrated through a 2-methylcitrate dehydratase resulting in a water molecule and cis-2-methylaconitate. The latter compound is then dehydrated by a bifunctional aconitate hydratase 2 and 2-methylisocitrate dehydratase resulting in a water molecule and methylisocitric acid. The latter compound is then processed by 2-methylisocitrate lyase resulting in a release of succinic acid and pyruvic acid. Succinic acid can then interact with a propionyl-CoA through a propionyl-CoA:succinate CoA transferase resulting in a propionic acid and a succinyl CoA. Succinyl-CoA is then isomerized through a methylmalonyl-CoA mutase resulting in a methylmalonyl-CoA. This compound is then decarboxylated through a methylmalonyl-CoA decarboxylase resulting in a release of Carbon dioxide and Propionyl-CoA. Propionyl-CoA interacts with a phosphate through a phosphate acetyltransferase / phosphate propionyltransferase resulting in a CoA and a propanoyl phosphate. Propionyl-CoA can react with a phosphate through a phosphate acetyltransferase / phosphate propionyltransferase resulting in a CoA and a propanoyl phosphate. The latter compound is then dephosphorylated through a ADP driven acetate kinase/propionate kinase protein complex resulting in an ATP and Propionic acid. Propionic acid can be processed by a reaction with CoA through a ATP-driven propionyl-CoA synthetase resulting in a pyrophosphate, an AMP and a propionyl-CoA.

## Reactions among these elements
1.  (2Z)-2-aminobut-2-enoate => 2-iminobutanoate
2. 2-iminobutanoate + Water + Hydrogen Ion => Ammonium + 2-Ketobutyric acid
3. Adenosine diphosphate + propanoyl phosphate => Adenosine triphosphate + Propionic acid; catalysed by acetate kinase
4. Succinyl-CoA => Methylmalonyl-CoA; catalysed by methylmalonyl-CoA mutase

## Proteins
Sodium/pantothenate symporter; aconitate hydratase; Oxaloacetate decarboxylase; Methylmalonyl-CoA mutase; ABC transporter permease; Phosphopentomutase; Acetate kinase; Pyruvate dehydrogenase

## Genes in the diagram
GX397_04005, panF, GX397_03280, HMPREF1705_02824, HMPREF1705_03811, GX397_02490, GX397_03110, GX397_03135, deoB, ackA, HMPREF1705_04328, HMPREF1705_04416, HMPREF1705_04625

## Compounds and other labels in the diagram
 (2Z)-2-aminobut-2-enoate; 2-iminobutanoate; 2-Ketobutyric acid; 2-Methylcitric acid; 4Fe-4S; Adenosine diphosphate; Adenosine monophosphate; Adenosine triphosphate; Adenosylcobalamin; Ammonium; Carbon dioxide; cis-2-Methylaconitate; Coenzyme A; Formic acid; Hydrogen Ion; L-Threonine; Magnesium; Methylisocitric acid; Methylmalonyl-CoA; Oxalacetic acid; Phosphate; phosphopentomutase; propanoyl phosphate; Propionic acid; Propionyl-CoA; Protein; Pyrophosphate; Pyruvic acid; Succinic acid; Succinyl-CoA; Water

Pathway: Propanoate Metabolism (SMP0449979, PW467103)